One subsystem of AGORA2 Victivallis vadensis MGYG HGUT 02473, a genome-scale metabolic model of Victivallis vadensis MGYG HGUT 02473, version 2.01: 9 reactions and 10 genes.

1. Phosphoribosylaminoimidazolecarboxamide Formyltransferase, EC 2.1.2.3
   10-Formyltetrahydrofolate + 5-Amino-1-(5-Phospho-D-ribosyl)imidazole-4-carboxamide <-> 5-Formamido-1-(5-phospho-D-ribosyl)imidazole-4-carboxamide + 5,6,7,8-Tetrahydrofolate  (cytosol)
   Genes: Victivallis_vadensis_MGYG_HGUT_02473__.RAST.CDS.2677 and Victivallis_vadensis_MGYG_HGUT_02473__.RAST.CDS.2677

2. IMP Cyclohydrolase, EC 2.1.2.3, 3.5.4.10
   H2O + IMP <-> 5-Formamido-1-(5-phospho-D-ribosyl)imidazole-4-carboxamide  (cytosol)
   Genes: (Victivallis_vadensis_MGYG_HGUT_02473__.RAST.CDS.2677 and Victivallis_vadensis_MGYG_HGUT_02473__.RAST.CDS.2677) or Victivallis_vadensis_MGYG_HGUT_02473__.RAST.CDS.2567

3. Glutamine Phosphoribosyldiphosphate Amidotransferase, EC 2.4.2.14
   L-glutamine + H2O + 5-Phospho-alpha-D-ribose 1-diphosphate -> L-glutamate + Diphosphate + 5-Phospho-beta-D-ribosylamine  (cytosol)
   Genes: Victivallis_vadensis_MGYG_HGUT_02473__.RAST.CDS.573

4. phosphoribosylglycinamide synthetase, EC 6.3.4.13
   ATP + Glycine + 5-Phospho-beta-D-ribosylamine -> ADP + N1-(5-Phospho-D-ribosyl)glycinamide + H+ + phosphate  (cytosol)
   Genes: Victivallis_vadensis_MGYG_HGUT_02473__.RAST.CDS.3073

5. GAR transformylase-T, EC 2.1.2.-
   ATP + Formate + N1-(5-Phospho-D-ribosyl)glycinamide -> ADP + N2-Formyl-N1-(5-phospho-D-ribosyl)glycinamide + H+ + phosphate  (cytosol)
   Genes: Victivallis_vadensis_MGYG_HGUT_02473__.RAST.CDS.3242

6. Phosphoribosylformylglycinamidine Synthase, EC 6.3.5.3
   ATP + N2-Formyl-N1-(5-phospho-D-ribosyl)glycinamide + L-glutamine + H2O -> ADP + 2-(Formamido)-N1-(5-phospho-D-ribosyl)acetamidine + L-glutamate + H+ + phosphate  (cytosol)
   Genes: Victivallis_vadensis_MGYG_HGUT_02473__.RAST.CDS.3909 and Victivallis_vadensis_MGYG_HGUT_02473__.RAST.CDS.1761 and Victivallis_vadensis_MGYG_HGUT_02473__.RAST.CDS.1761

7. phosphoribosylaminoimidazole synthase, EC 6.3.3.1
   ATP + 2-(Formamido)-N1-(5-phospho-D-ribosyl)acetamidine -> ADP + 5-amino-1-(5-phospho-D-ribosyl)imidazole + 2 H+ + phosphate  (cytosol)
   Genes: Victivallis_vadensis_MGYG_HGUT_02473__.RAST.CDS.3468

8. Phosphoribosylaminoimidazole carboxylase, EC 4.1.1.21
   5-amino-1-(5-phospho-D-ribosyl)imidazole + ATP + Bicarbonate -> 5-amino-1-(5-phospho-D-ribosyl)imidazole-4-carboxylate + ADP + H+ + phosphate  (cytosol)
   Genes: unknown gene and Victivallis_vadensis_MGYG_HGUT_02473__.RAST.CDS.976

9. phosphoribosylaminoimidazolesuccinocarboxamide synthase, EC 6.3.2.6
   5-amino-1-(5-phospho-D-ribosyl)imidazole-4-carboxylate + L-aspartate + ATP -> (S)-2-[5-Amino-1-(5-phospho-D-ribosyl)imidazole-4-carboxamido]succinate + ADP + H+ + phosphate  (cytosol)
   Genes: Victivallis_vadensis_MGYG_HGUT_02473__.RAST.CDS.3973

Genes: Victivallis_vadensis_MGYG_HGUT_02473__.RAST.CDS.2677, Victivallis_vadensis_MGYG_HGUT_02473__.RAST.CDS.976, Victivallis_vadensis_MGYG_HGUT_02473__.RAST.CDS.3242, Victivallis_vadensis_MGYG_HGUT_02473__.RAST.CDS.573, Victivallis_vadensis_MGYG_HGUT_02473__.RAST.CDS.2567, Victivallis_vadensis_MGYG_HGUT_02473__.RAST.CDS.3073, Victivallis_vadensis_MGYG_HGUT_02473__.RAST.CDS.3468, Victivallis_vadensis_MGYG_HGUT_02473__.RAST.CDS.3973, Victivallis_vadensis_MGYG_HGUT_02473__.RAST.CDS.3909, Victivallis_vadensis_MGYG_HGUT_02473__.RAST.CDS.1761

Subsystem: Purine synthesis